CDC6 association with the ORC:origin complex

Organism: Plasmodium falciparum
Source: Reactome R-PFA-68689

Inferred computationally, by protein orthology, from the curated human pathway; names of forms and residue numbers follow that pathway's proteins.

Part of: Assembly of the pre-replicative complex

References, PMID: 10801458, 9312054, 11046155, 10995389, 11532947, 10712901, 7641697, 9520412, 9889196, 10339564, 9566895

Steps:

1. MCM8 binds CDC6
Equation: MCM8 (PF3D7_1211300) + CDC6 (PF3D7_0503200) => CDC6:MCM8
Takes place in: nucleoplasm
Where:
  CDC6:MCM8 = complex of MCM8 (PF3D7_1211300), CDC6 (PF3D7_0503200)
References, PMID: 34131285, 15684404

Genes (2): PF3D7_0503200, PF3D7_1211300